Organism: Rattus norvegicus (translated from human by orthology)
Evidence: text mining, prediction, high-throughput screens or automatic expansion of pathway diagrams; not curated as such by hand

Text-mined or predicted regulation:
Transcription factors without a cited paper, each regulates transcription of [this gene product]: A6IHU9 [PAZAR, DoRothEA confidence D]; Tal1 [HOCOMOCO, PAZAR, DoRothEA confidence C]

Target: A6HGK4
Identifier: A6HGK4